Organism: Anaerocolumna jejuensis DSM 15929. Proteins placed by automatic annotation (unreviewed entries).

Other members. Genes: SAMN02745136_04089 (A0A1M6XW37)

Pathway: L-methionine biosynthesis via salvage pathway (amino-acid biosynthesis) in Anaerocolumna jejuensis DSM 15929.
